Pentose phosphate pathway in Phaseolus vulgaris

Class: Carbohydrate degradation. Proteins placed by automatic annotation (unreviewed entries).

Sub-pathway: D-ribose 5-phosphate from D-ribulose 5-phosphate (non-oxidative stage)
Step 1 of 1: ribose-5-phosphate isomerase (EC 5.3.1.6). Genes: T2DNB2, V5N8M2, PHAVU_007G036500g (V7BBP5), PHAVU_006G100600g (V7BRG8), PHAVU_006G122300g (V7BS57), PHAVU_002G234600g (V7CPU8)
  aldehydo-D-ribose 5-phosphate = D-ribulose 5-phosphate [RHEA:14657]

Sub-pathway: D-glyceraldehyde 3-phosphate and beta-D-fructose 6-phosphate from D-ribose 5-phosphate and D-xylulose 5-phosphate (non-oxidative stage)
Step 2 of 3: transaldolase (EC 2.2.1.2). Genes: T2DMY9, PHAVU_008G003600g (V7B0P3), PHAVU_002G281000g (V7CRG0)
  D-sedoheptulose 7-phosphate + D-glyceraldehyde 3-phosphate = D-erythrose 4-phosphate + beta-D-fructose 6-phosphate [RHEA:17053]

Sub-pathway: D-ribulose 5-phosphate from D-glucose 6-phosphate (oxidative stage)
Step 1 of 3: glucose-6-phosphate dehydrogenase (NADP(+)) (EC 1.1.1.49); glucose-6-phosphate dehydrogenase [NAD(P)(+)] (EC 1.1.1.363). Genes: PHAVU_010G143200g (V7ASK1), PHAVU_008G016900g (V7B156), PHAVU_008G148700g (V7B4Y7), PHAVU_004G0570000g (V7C076), PHAVU_001G223300g (V7D267)
  D-glucose 6-phosphate + NADP(+) = 6-phospho-D-glucono-1,5-lactone + NADPH + H(+) [RHEA:15841]
Step 2 of 3: 6-phosphogluconolactonase (EC 3.1.1.31). Genes: PHAVU_009G049100g (V7ASC7), PHAVU_009G049200g (V7AT28), PHAVU_009G049300g (V7AW79), PHAVU_003G040800g (V7C993)
  6-phospho-D-glucono-1,5-lactone + H2O = 6-phospho-D-gluconate + H(+) [RHEA:12556]
Step 3 of 3: phosphogluconate dehydrogenase (NADP(+)-dependent, decarboxylating) (EC 1.1.1.44). Genes: PHAVU_008G023700g (V7B3B5), PHAVU_004G046100g (V7C2A8), PHAVU_002G295300g (V7CT96)
  6-phospho-D-gluconate + NADP(+) = D-ribulose 5-phosphate + CO2 + NADPH [RHEA:10116]

Not placed at a step:
Other members. Genes: PHAVU_003G218000g (V7CBU7), PHAVU_002G295200g (V7CS80)
